Carbon fixation in photosynthetic organisms - Pelagibacterium halotolerans
KEGG pathway phl00710
Organism: Pelagibacterium halotolerans (Prokaryotes > Bacteria > Alphaproteobacteria > Pelagibacterium)
Genes are placed on KEGG's reference pathway by orthology. The organism may not use every step.
Class: Metabolism > Energy metabolism

[CAM (Crassulacean acid metabolism), light (module M00169, complete in this genome)]
1) (S)-Malate <=> Pyruvate + CO2. (S)-Malate + NADP+ <=> Pyruvate + CO2 + NADPH + H+ (R00216, EC 1.1.1.40). Catalysed by malate dehydrogenase (oxaloacetate-decarboxylating)(NADP+): KKY_1579.
2) Pyruvate => Phosphoenolpyruvate. ATP + Pyruvate + Orthophosphate <=> AMP + Phosphoenolpyruvate + Diphosphate (R00206, EC 2.7.9.1). Catalysed by pyruvate, orthophosphate dikinase: KKY_556.

[Reductive pentose phosphate cycle (Calvin cycle) (module M00165, partly present)]
1) CO2 + D-Ribulose 1,5-bisphosphate => 3-Phospho-D-glycerate. Reaction R00024. No gene is listed for this step.
2) 3-Phospho-D-glycerate => 3-Phospho-D-glyceroyl phosphate. ATP + 3-Phospho-D-glycerate <=> ADP + 3-Phospho-D-glyceroyl phosphate (R01512, EC 2.7.2.3). Catalysed by phosphoglycerate kinase: KKY_2471.
3) 3-Phospho-D-glyceroyl phosphate => D-Glyceraldehyde 3-phosphate. D-Glyceraldehyde 3-phosphate + Orthophosphate + NAD+ <=> 3-Phospho-D-glyceroyl phosphate + NADH + H+ (R01061, EC 1.2.1.12). Catalysed by glyceraldehyde 3-phosphate dehydrogenase (phosphorylating): KKY_2470.
4) D-Glyceraldehyde 3-phosphate <=> Glycerone phosphate (R01015, EC 5.3.1.1). Catalysed by triosephosphate isomerase (TIM): KKY_1376.
5) D-Glyceraldehyde 3-phosphate + Glycerone phosphate => D-Fructose 1,6-bisphosphate. D-Fructose 1,6-bisphosphate <=> Glycerone phosphate + D-Glyceraldehyde 3-phosphate (R01068, EC 4.1.2.13). Catalysed by fructose-bisphosphate aldolase, class I: KKY_2475.
6) D-Fructose 1,6-bisphosphate => D-Fructose 6-phosphate. D-Fructose 1,6-bisphosphate + H2O <=> D-Fructose 6-phosphate + Orthophosphate (R00762, EC 3.1.3.11). Catalysed by fructose-1,6-bisphosphatase I: KKY_1691; fructose-1,6-bisphosphatase II / sedoheptulose-1,7-bisphosphatase: KKY_1162.
7) D-Fructose 6-phosphate + D-Glyceraldehyde 3-phosphate <=> D-Erythrose 4-phosphate + D-Xylulose 5-phosphate (R01067, EC 2.2.1.1). Catalysed by transketolase: KKY_2469.
8) D-Erythrose 4-phosphate + Glycerone phosphate => Sedoheptulose 1,7-bisphosphate. Sedoheptulose 1,7-bisphosphate <=> Glycerone phosphate + D-Erythrose 4-phosphate (R01829, EC 4.1.2.13). Catalysed by fructose-bisphosphate aldolase, class I: KKY_2475.
9) From the product of step 7: D-Erythrose 4-phosphate + D-Fructose 6-phosphate => Sedoheptulose 7-phosphate + D-Glyceraldehyde 3-phosphate. Sedoheptulose 7-phosphate + D-Glyceraldehyde 3-phosphate <=> D-Erythrose 4-phosphate + D-Fructose 6-phosphate (R08575, EC 2.2.1.2). Catalysed by transaldolase: KKY_430.
10) From the product of step 8: Sedoheptulose 1,7-bisphosphate => Sedoheptulose 7-phosphate. Sedoheptulose 1,7-bisphosphate + H2O <=> Sedoheptulose 7-phosphate + Orthophosphate (R01845, EC 3.1.3.11, 3.1.3.37). Catalysed by fructose-1,6-bisphosphatase II / sedoheptulose-1,7-bisphosphatase: KKY_1162.
11) Sedoheptulose 7-phosphate + D-Glyceraldehyde 3-phosphate <=> D-Ribose 5-phosphate + D-Xylulose 5-phosphate (R01641, EC 2.2.1.1). Catalysed by transketolase: KKY_2469.
12) D-Ribose 5-phosphate <=> D-Ribulose 5-phosphate (R01056, EC 5.3.1.6). Catalysed by ribose 5-phosphate isomerase A: KKY_875; ribose 5-phosphate isomerase B: KKY_2666.
13) From the product of step 11: D-Xylulose 5-phosphate => D-Ribulose 5-phosphate. D-Ribulose 5-phosphate <=> D-Xylulose 5-phosphate (R01529, EC 5.1.3.1). Catalysed by ribulose-phosphate 3-epimerase: KKY_1810.
14) D-Ribulose 5-phosphate => D-Ribulose 1,5-bisphosphate. Reaction R01523. No gene is listed for this step.

[Further reactions]
Oxaloacetate => (S)-Malate. (S)-Malate + NAD+ <=> Oxaloacetate + NADH + H+ (R00342, EC 1.1.1.37). Catalysed by malate dehydrogenase: KKY_3192.
Oxaloacetate => Phosphoenolpyruvate. ATP + Oxaloacetate <=> ADP + Phosphoenolpyruvate + CO2 (R00341, EC 4.1.1.49). Catalysed by phosphoenolpyruvate carboxykinase (ATP): KKY_3513.

[Modules complete in this genome]
CAM (Crassulacean acid metabolism), light (M00169)
